Organism: Triticum turgidum
Source: MapMan bin assignment (PLAZA 5.0)

Genes assigned to this bin (2):
- TRITD2Av1G096340
- TRITD2Bv1G096630

MapMan bin: Protein homeostasis > ubiquitin-proteasome system > ubiquitin-fold protein conjugation > ubiquitin conjugation (ubiquitylation) > ubiquitin-ligase E3 activities > RING-domain E3 ligase activities > E3 ubiquitin ligase (FLY)
Identifier: 19.2.2.1.4.3.8
Parent bin: Protein homeostasis > ubiquitin-proteasome system > ubiquitin-fold protein conjugation > ubiquitin conjugation (ubiquitylation) > ubiquitin-ligase E3 activities > RING-domain E3 ligase activities
